Organism: Polymorphobacter megasporae PAMC 29362, genome GCF_018982885.2 (Alphaproteobacteria); 6 of 9 orthologous groups of one pathway present.

- FolE, GTP cyclohydrolase I (COG0302; EC 3.5.4.16): KTC28_RS06900 (WP_216708229.1, 205 aa)
- FolB, Dihydroneopterin aldolase (COG1539; EC 4.1.2.25): KTC28_RS14475 (WP_216707846.1, 130 aa)
- FolK, 7,8-dihydro-6-hydroxymethylpterin-pyrophosphokinase (COG0801; EC 2.7.6.3): KTC28_RS15510 (WP_216708030.1, 171 aa)
- FolP, Dihydropteroate synthase (COG0294; EC 2.5.1.15): KTC28_RS00430 (WP_255602472.1, 339 aa)
- FolC, Folylpolyglutamate synthase/Dihydrofolate synthase (COG0285; EC 6.3.2.12;EC 6.3.2.17): KTC28_RS06800 (WP_216708214.1, 440 aa)
- FolA, Dihydrofolate reductase (COG0262; EC 1.5.1.3): KTC28_RS00785 (WP_216709331.1, 173 aa)
Not found in this genome: FolE2 (COG1469), NIF3 (COG0327), PhoA (COG1785)

Pathway or system: Folate biosynthesis.
